A KEGG organism pathway
Organism: Burkholderia glumae BGR1 (Prokaryotes > Bacteria > Betaproteobacteria > Burkholderia)
Genes are placed on KEGG's reference pathway by orthology. The organism may not use every step.

Reactions
- UDP-glucose => UDP-glucuronate. UDP-glucose + H2O + 2 NAD+ <=> UDP-glucuronate + 2 NADH + 2 H+ (R00286, EC 1.1.1.22). Catalysed by UDPglucose 6-dehydrogenase: bglu_1g08840, bglu_2g16520.
- L-Galactose => L-Galactono-1,4-lactone. L-Galactose + NAD+ <=> L-Galactono-1,4-lactone + NADH + H+ (R07675, EC 1.1.1.122). Catalysed by D-threo-aldose 1-dehydrogenase: bglu_2g18500.
- D-Glucuronolactone <=> D-Glucarate. D-Glucuronolactone + NAD+ + 2 H2O <=> D-Glucarate + NADH + H+ (R02957, EC 1.2.1.3). Catalysed by aldehyde dehydrogenase (NAD+): bglu_1g27880, bglu_2g09460, bglu_2g10450, bglu_2g18960.
- D-Glucarate <=> 5-Dehydro-4-deoxy-D-glucarate. D-Glucarate <=> 5-Dehydro-4-deoxy-D-glucarate + H2O (R02752, EC 4.2.1.40). Catalysed by glucarate dehydratase: bglu_2g00180.
- 5-Dehydro-4-deoxy-D-glucarate <=> 2,5-Dioxopentanoate. 5-Dehydro-4-deoxy-D-glucarate <=> 2,5-Dioxopentanoate + H2O + CO2 (R02279, EC 4.2.1.41). Catalysed by 5-dehydro-4-deoxyglucarate dehydratase: bglu_2g00190, bglu_2g03730.
- 2,5-Dioxopentanoate <=> 2-Oxoglutarate. 2,5-Dioxopentanoate + NADP+ + H2O <=> 2-Oxoglutarate + NADPH + H+ (R00264, EC 1.2.1.26, 1.2.1.3). Catalysed by aldehyde dehydrogenase (NAD+): bglu_1g27880, bglu_2g09460, bglu_2g10450, bglu_2g18960; 2,5-dioxopentanoate dehydrogenase: bglu_2g03710, bglu_2g18260.
- D-Glucarate <=> 2-Dehydro-3-deoxy-D-glucarate. D-Glucarate <=> 2-Dehydro-3-deoxy-D-glucarate + H2O (R08056, EC 4.2.1.40). Catalysed by glucarate dehydratase: bglu_2g00180.
- 2-Dehydro-3-deoxy-L-arabinonate <=> 2,5-Dioxopentanoate. 2-Dehydro-3-deoxy-L-arabinonate <=> 2,5-Dioxopentanoate + H2O (R02278, EC 4.2.1.43). Catalysed by 2-keto-3-deoxy-L-arabinonate dehydratase: bglu_1g17850.
- D-Galacturonate => D-Galactaro-1,5-lactone. D-Galacturonate + NAD+ <=> D-Galactaro-1,5-lactone + NADH + H+ (R10841, EC 1.1.1.203). Catalysed by uronate dehydrogenase: bglu_1g09950.
- L-Arabinose <=> L-Arabinono-1,4-lactone. L-Arabinose + NAD+ <=> L-Arabinono-1,4-lactone + NADH + H+ (R01757, EC 1.1.1.376). Catalysed by L-arabinose 1-dehydrogenase: bglu_1g17840.
- L-Arabinono-1,4-lactone <=> L-Arabinonate. L-Arabinono-1,4-lactone + H2O <=> L-Arabinonate (R02526, EC 3.1.1.15). Catalysed by L-arabinonolactonase: bglu_2g15310.
- L-Arabinonate <=> 2-Dehydro-3-deoxy-L-arabinonate. L-Arabinonate <=> 2-Dehydro-3-deoxy-L-arabinonate + H2O (R02522, EC 4.2.1.25). Catalysed by L-arabonate dehydrase: bglu_1g17870.
- D-Galactarate <=> 5-Dehydro-4-deoxy-D-glucarate. D-Galactarate <=> 5-Dehydro-4-deoxy-D-glucarate + H2O (R05608, EC 4.2.1.42). Catalysed by galactarate dehydratase: bglu_2g03740.
- L-Arabinose <=> L-Arabinono-1,4-lactone. L-Arabinose + NADP+ <=> L-Arabinono-1,4-lactone + NADPH + H+ (R10787, EC 1.1.1.376). Catalysed by L-arabinose 1-dehydrogenase: bglu_1g17840.

Name of this pathway: Ascorbate and aldarate metabolism - Burkholderia glumae BGR1
KEGG pathway bgl00053
Class: Metabolism > Carbohydrate metabolism
